IgSF CAM signaling - Lipotes vexillifer (Yangtze River dolphin)
KEGG pathway lve04517
Organism: Lipotes vexillifer (Yangtze River dolphin) (Eukaryotes > Animals > Mammals > Artiodactyla)
Projected from a reference pathway through KEGG orthologs, so not all of it need apply to this organism.

Interactions and regulation (reference wiring, genes placed by orthology):
- NRCAM binds NRCAM.
- NRCAM activates the complex of NRP2 + PLXNA3 group (PLXNA3, PLXNA4, PLXNA1, PLXNA2), ANK2/ANK3, EZR and KCNQ2/KCNQ3.
- ANK2/ANK3 binds SPTBN4 group (SPTBN4, SPTBN5, SPTBN1, SPTAN1, SPTBN2).
- EZR binds ACTB/ACTG1.
- F11R binds F11R.
- F11R activates AFDN, RAPGEF6/RAPGEF2, the complex of PARD3 + PARD6G/PARD6B/PARD6A + PRKCI and TJP1/TJP2.
- RAPGEF6/RAPGEF2 activates RAP1A/RAP1B/103088976 [RAP1B].
- AFDN activates RAP1A/RAP1B/103088976 [RAP1B].
- NFASC binds NRCAM.
- CNTN1/CNTN2 binds NRCAM.
- GLDN binds NRCAM.
- NTN1 binds DCC.
- DCC activates PTK2, NCK1, PAK1 and PLCG1/PLCG2.
- PTK2 activates FYN/SRC.
- FYN/SRC activates RHOA.
- PLCG1/PLCG2 activates D-myo-Inositol 1,4,5-trisphosphate.
- PAK1 activates CDC42 and RAC1.
- NCK1 activates CDC42 and RAC1.
- NTN1 binds the complex of UNC5D group (UNC5D, UNC5B, UNC5A, UNC5C) + DCC.
- The complex of UNC5D group + DCC activates PTPN11.
- SRC activates the complex of UNC5D group + DCC by phosphorylation.
- PTK2 activates the complex of UNC5D group + DCC by phosphorylation.
- ITGA5/ITGB3 binds F11R.
- ITGAL/ITGB2 binds F11R.
- JAM2/JAM3 binds JAM2.
- JAM2 activates the complex of PARD3 + PARD6G/PARD6B/PARD6A + PRKCI and TJP1/TJP2.
- ITGA4/ITGB1 binds JAM2.
- JAM2/JAM3 binds JAM3.
- JAM3 activates the complex of PARD3 + PARD6G/PARD6B/PARD6A + PRKCI and TJP1/TJP2.
- CXADR binds JAM3.
- ITGAM/ITGB2 binds JAM3.
- L1CAM binds L1CAM.
- L1CAM activates KDR, FGFR1, the complex of NRP1 + PLXNA3 group, ANK2/ANK3, EZR and MAP2.
- MAP2 binds TUBA4A group (TUBA4A, TUBAL3, TUBA1B, TUBA1A, TUBA1C, TUBA8, TUBB6, TUBB2A, TUBB, TUBB4B, TUBB4A, TUBB1, 103073687 [TUBA], 103082790 [TUBA], 103086172 [TUBA], 103088880 [TUBA], 103075538 [TUBB], 103082376 [TUBB]).
- CNTN1/CNTN2 binds L1CAM.
- GLDN binds NFASC.
- NFASC activates ANK2/ANK3, EZR and SCN8A.
- SLIT1/SLIT2 binds ROBO1/ROBO2.
- ROBO1/ROBO2 activates SRGAP2/SRGAP3/SRGAP1 and ABL1.
- ROBO1/ROBO2 inhibits AKT3/AKT1/AKT2.
- ABL1 inhibits CTNNB1 by phosphorylation.
- CTNNB1 binds CDH2.
- SRGAP2/SRGAP3/SRGAP1 inhibits CDC42 and RHOA.
- AKT3/AKT1/AKT2 inhibits GSK3B by phosphorylation.
- GSK3B inhibits CTNNB1 by phosphorylation.
- ROBO3 activates ROBO1/ROBO2.
- ITGAX/ITGB2 binds JAM3.
- ITGA5/ITGB3 binds JAM3.
- IGSF5 binds IGSF5.
- IGSF5 activates MAGI1.
- JAML/JAM3 binds CXADR.
- CXADR activates TJP1, MPDZ, MAGI1 and RAPGEF6.
- MAGI1 activates RAP1A/RAP1B/103088976 [RAP1B].
- RAPGEF6 activates RAP1A/RAP1B/103088976 [RAP1B].
- CXADR binds CXADR.
- NRCAM binds NFASC.
- The complex of CNTNAP1 + CNTN1 binds NFASC.
- SLIT2 binds ROBO2.
- ROBO2 inhibits NCK1.
- ROBO2 activates SRGAP2/SRGAP3/SRGAP1.
- SRGAP2/SRGAP3/SRGAP1 inhibits the complex of MYH11 group (MYH11, MYH10, MYH14, MYH9) + MYL12B group (MYL12B, MYL9, MYL6, MYL6B, 103088639 [MYL12]).
- NCK1 activates the complex of WASL + PAK4 group (PAK4, PAK6, PAK1, PAK2, PAK3, PAK5).
- The complex of WASL + PAK4 group activates ACTB/ACTG1.
- NPHS1 activates NCK1.
- ESAM binds ESAM.
- ESAM activates MAGI1.
- CLMP binds CLMP.
- CLMP activates TJP1.
- JAML binds JAML.
- CXADR binds JAML.
- CNTN1 binds CNTN1.
- CNTN1 activates EPB41L3/EPB41L1/EPB41L2 and FYN.
- EPB41L3/EPB41L1/EPB41L2 binds SPTAN1/SPTBN2.
- NFASC binds CNTN1.
- L1CAM binds CNTN1.
- NRCAM binds CNTN1.
- PTPRZ1 binds CNTN1.
- CNTN2 binds CNTN2.
- CNTN2 activates EPB41L3/EPB41L1/EPB41L2, KCNA1 group (KCNA1, KCNA2, KCNA4, KCNA6) and LYN.
- CNTNAP1 activates CNTN1.
- SLIT2 binds the complex of ROBO1 + ROBO4.
- The complex of ROBO1 + ROBO4 activates UNC5D group, CDC42, PXN and GIT1.
- UNC5D group inhibits KDR.
- GIT1 inhibits ARF6.
- ARF6 activates RAC1.
- PXN inhibits ARF6.
- CDC42 activates BAIAP2.
- BAIAP2 indirectly activates ACTB/ACTG1.
- ITGA4/ITGB1 binds JAML.
- PTPRD/PTPRF/PTPRS binds PTPRD/PTPRF/PTPRS.
- PTPRD/PTPRF/PTPRS activates PPFIA2 group (PPFIA2, PPFIA3, PPFIA4, PPFIA1), the complex of CASKIN2/CASKIN1 + CASK and TRIO.
- PPFIA2 group activates ERC1, RIMS1, GIT1 and GRIP2/GRIP1.
- TRIO activates RHOA and RAC1.
- LRFN5 binds PTPRD/PTPRF/PTPRS.
- LRRC4B binds PTPRD/PTPRF/PTPRS.
- LRRC4C binds PTPRF.
- NCAM1/NCAM2 binds CNTN2.
- L1CAM binds CNTN2.
- NRCAM binds CNTN2.
- APP binds CNTN2.
- PTPRZ1 binds CNTN2.
- 103075697 [CNTNAP2] activates CNTN2.
- NPHS1 binds NPHS1 and KIRREL1/KIRREL3/KIRREL2.
- KIRREL1/KIRREL3/KIRREL2 activates CD2AP, TJP1, NCK1/NCK2, the complex of PARD3 + PARD6G/PARD6B/PARD6A + PRKCI and CASK.
- NCK1/NCK2 indirectly activates WASL.
- WASL indirectly activates ARPC5 group (ARPC5, ARPC5L, ARPC4, ARPC3, ARPC1B, ARPC1A, ACTR3, ACTR3B, ACTR2, ARPC2).
- ARPC5 group activates ACTB/ACTG1.
- TJP1 indirectly activates MAGI1.
- MAGI1 activates ACTB/ACTG1.
- CD2AP indirectly activates NPHS2.
- NPHS2 activates TRPC6 and ACTB/ACTG1.
- NPHS1 activates CD2AP, TJP1, NCK1/NCK2 and the complex of PARD3 + PARD6G/PARD6B/PARD6A + PRKCI.
- KIRREL1/KIRREL3/KIRREL2 binds NPHS1 and KIRREL1/KIRREL3/KIRREL2.
- NTRK3 binds PTPRS.
- PTPRS activates CTNNB1 by dephosphorylation.
- CTNNB1 binds CDH1.
- SLITRK1 group (SLITRK1, SLITRK5, SLITRK6, SLITRK2) binds PTPRS.
- IL1RAPL1/IL1RAPL2 binds PTPRD.
- PTPRD activates MTSS2/MTSS1.
- IL1RAP binds PTPRD.
- NLGN1/NLGN4X/NLGN3 binds PTPRD.
- MPZ binds MPZ.
- MPZ activates PMP2, PMP22 and MBP.
- FGA/FGB/FGG binds ICAM1.
- ICAM1 indirectly activates PRKCA/PRKCB/PRKCG via Calcium cation.
- ICAM1 indirectly activates RHOA/RAC1.
- ICAM1 activates MSN/RDX/EZR and ACTN4/ACTN1.
- RHOA/RAC1 indirectly activates PTK2, BCAR1, PXN and MYLK4 group (MYLK4, MYLK2, MYLK3, MYLK).
- RHOA/RAC1 activates MSN/RDX/EZR and ACTN4/ACTN1.
- ACTN4/ACTN1 binds ACTB/ACTG1.
- MSN/RDX/EZR binds ACTB/ACTG1.
- PRKCA/PRKCB/PRKCG indirectly activates MAPK12 group (MAPK12, MAPK14, MAPK13, MAPK11), MAPK10/MAPK8/MAPK9 and MAPK1/MAPK3.
- ITGAM/ITGB2 binds ICAM1 and ICAM2.
- ICAM2 activates MSN/RDX/EZR and ACTN4/ACTN1.
- ITGAL/ITGB2 binds ICAM1, ICAM2 and ICAM3.
- ICAM3 activates MSN/RDX/EZR and ACTN4/ACTN1.
- SLITRK1/SLITRK3/SLITRK2 binds PTPRD.
- NECTIN3/NECTIN1/NECTIN4 binds NECTIN1.
- NECTIN1 activates AFDN.
- AFDN activates LMO7, SSX2IP, ACTN4/ACTN1, SORBS1, VCL and CDC42.
- SSX2IP activates ACTB/ACTG1.
- LMO7 activates ACTB/ACTG1.
- ACTN4/ACTN1 activates ACTB/ACTG1.
- CDC42 indirectly activates IQGAP1.
- RAP1A/RAP1B/103088976 [RAP1B] indirectly activates IQGAP1.
- SORBS1 activates ACTB/ACTG1.
- VCL activates ACTB/ACTG1.
- CD96 binds NECTIN1.
- NECTIN3/NECTIN2 binds NECTIN2.
- NECTIN2 activates AFDN.
- TIGIT binds NECTIN2.
- GD1b/D-Galactosyl-N-acetyl-D-galactosaminyl-(N-acetylneuraminyl)-D-galactosyl-D-glucosylceramide/N-Acetylneuraminyl-D-galactosyl-N-acetyl-D-galactosaminyl-(N-acetylneuraminyl)-D-galactosyl-D-glucosylceramide binds MAG.
- MAG activates TUBA4A group and DYNLL2/DYNLL1.
- 103080868 [CLEC4L_M] binds ICAM2 and ICAM3.
- SLAMF1 binds SLAMF1.
- SLAMF1 activates SH2D1A, SH2D1B, PTPN6/PTPN11, INPP5D and CSK.
- SH2D1A activates FYN/LCK.
- FYN/LCK activates PRKCQ and INPP5D by phosphorylation.
- INPP5D indirectly activates DOK1/DOK2.
- DOK1/DOK2 indirectly activates RASA1.
- SH2D1B activates FYN.
- FYN activates PLCG1/PLCG2 by phosphorylation.
- PLCG1/PLCG2 indirectly activates Calcium cation.
- PLCG1/PLCG2 indirectly activates MAPK1/MAPK3.
- CD244 binds CD48.
- CD48 activates SH2D1A, SH2D1B, PTPN6/PTPN11, INPP5D and CSK.
- CD226 binds NECTIN2.
- NECTIN3 group (NECTIN3, PVR, NECTIN1, NECTIN2, NECTIN4) binds NECTIN3.
- NECTIN3 activates AFDN.
- TIGIT binds NECTIN3.
- NECTIN1/NECTIN4 binds NECTIN4.
- NECTIN4 activates AFDN.
- CADM4 group (CADM4, CADM1, CADM2, CADM3, NECTIN1) binds CADM3.
- CADM3 activates CASK, MPP3/PALS2 and EPB41L3/EPB41L1/EPB41L2.
- MPP3/PALS2 indirectly activates ACTB/ACTG1.
- CASK indirectly activates ACTB/ACTG1.
- EPB41L3/EPB41L1/EPB41L2 indirectly activates ACTB/ACTG1.
- CADM1 group (CADM1, CADM2, NECTIN3, CADM3) binds CADM1.
- CADM1 activates CASK, MPP3/PALS2 and EPB41L3/EPB41L1/EPB41L2.
- CD2 binds CD48.
- LY9 binds LY9.
- LY9 activates SH2D1A, SH2D1B, PTPN6/PTPN11, INPP5D and CSK.
- CD48 binds CD244.
- CD244 activates SH2D1A, SH2D1B, PTPN6/PTPN11, INPP5D and CSK.
- CD84 binds CD84.
- CD84 activates SH2D1A, SH2D1B, PTPN6/PTPN11, INPP5D and CSK.
- SLAMF6 binds SLAMF6.
- SLAMF6 activates SH2D1A, SH2D1B, PTPN6/PTPN11, INPP5D and CSK.
- SLAMF7 binds SLAMF7.
- SLAMF7 activates SH2D1A, SH2D1B, PTPN6/PTPN11, INPP5D and CSK.
- CRTAM binds CADM1.
- PVR/NECTIN2 binds CD226.
- CD226 activates the complex of ITGAL/ITGB2 + FYN and GRB2.
- GRB2 activates LCP2.
- GRB2 indirectly activates PIK3R1 group (PIK3R1, PIK3R3, PIK3R2, PIK3CA, PIK3CB, PIK3CD).
- PIK3R1 group indirectly activates AKT3/AKT1/AKT2.
- AKT3/AKT1/AKT2 inhibits FOXO1 by phosphorylation.
- LCP2 indirectly activates VAV2/VAV1/VAV3.
- VAV2/VAV1/VAV3 indirectly activates PLCG1/PLCG2.
- CD80 binds CD28.
- CD28 activates PIK3R1 group and GRB2.
- PIK3R1 group indirectly activates PDPK1.
- PDPK1 indirectly activates AKT3/AKT1/AKT2.
- CD86 binds CD28.
- NECTIN3/PVR/NECTIN2 binds TIGIT.
- TIGIT activates GRB2.
- GRB2 activates INPP5D.
- INPP5D indirectly inhibits MAP2K1/MAP2K2, PIK3R1 group and TRAF6.
- PVR/NECTIN1 binds CD96.
- CD96 activates GRB2.

Genes:
- MYLK4 (103077707): myosin light chain kinase family member 4 [K00907; EC 2.7.11.18]
- MYLK2 (103079981): myosin light chain kinase 2, skeletal/cardiac muscle [K00907; EC 2.7.11.18]
- MYLK3 (103083551): myosin light chain kinase 3 [K00907; EC 2.7.11.18]
- MYLK (103090456): myosin light chain kinase, smooth muscle isoform X1 [K00907; EC 2.7.11.18]
- PIK3CA (103085303): phosphatidylinositol 4,5-bisphosphate 3-kinase catalytic subunit alpha isoform [K00922; EC 2.7.1.153]
- PIK3CB (103088756): phosphatidylinositol 4,5-bisphosphate 3-kinase catalytic subunit beta isoform [K00922; EC 2.7.1.153]
- PIK3CD (103089257): LOW QUALITY PROTEIN: phosphatidylinositol 4,5-bisphosphate 3-kinase catalytic subunit delta isoform [K00922; EC 2.7.1.153]
- PLCG1 (103068930): 1-phosphatidylinositol 4,5-bisphosphate phosphodiesterase gamma-1 isoform X1 [K01116; EC 3.1.4.11]
- CTNNB1 (103078301): catenin beta-1 isoform X1 [K02105]
- PIK3R1 (103070370): phosphatidylinositol 3-kinase regulatory subunit alpha isoform X1 [K02649]
- PIK3R3 (103078725): LOW QUALITY PROTEIN: phosphatidylinositol 3-kinase regulatory subunit gamma [K02649]
- PIK3R2 (103083960): phosphatidylinositol 3-kinase regulatory subunit beta [K02649]
- PRKCA (103073028): protein kinase C alpha type isoform X1 [K02677; EC 2.7.11.13]
- GSK3B (103074757): glycogen synthase kinase-3 beta isoform X1 [K03083; EC 2.7.11.26]
- INPP5D (103091136): phosphatidylinositol 3,4,5-trisphosphate 5-phosphatase 1 [K03084; EC 3.1.3.86]
- TRAF6 (103088795): TNF receptor-associated factor 6-like [K03175; EC 2.3.2.27]
- FGA (103068778): fibrinogen alpha chain [K03903]
- FGB (103069063): fibrinogen beta chain isoform X1 [K03904]
- FGG (103068503): fibrinogen gamma chain [K03905]
- PARD3 (103072473): partitioning defective 3 homolog isoform X1 [K04237]
- RASA1 (103070068): ras GTPase-activating protein 1 [K04352]
- RAP1A (103069239): ras-related protein Rap-1A [K04353]
- FGFR1 (103069902): fibroblast growth factor receptor 1 isoform X1 [K04362; EC 2.7.10.1]
- GRB2 (103079766): growth factor receptor-bound protein 2 isoform X1 [K04364]
- MAP2K1 (103082805): dual specificity mitogen-activated protein kinase kinase 1 isoform X1 [K04368; EC 2.7.12.2]
- MAP2K2 (103090769): dual specificity mitogen-activated protein kinase kinase 2 [K04369; EC 2.7.12.2]
- MAPK1 (103070260): mitogen-activated protein kinase 1 isoform X1 [K04371; EC 2.7.11.24]
- MAPK3 (103075543): mitogen-activated protein kinase 3 [K04371; EC 2.7.11.24]
- RAC1 (103074749): ras-related C3 botulinum toxin substrate 1 isoform X1 [K04392]
- CDC42 (103088294): cell division control protein 42 homolog isoform X1 [K04393]
- PAK1 (103072869): serine/threonine-protein kinase PAK 1 [K04409; EC 2.7.11.1]
- PAK2 (103082256): serine/threonine-protein kinase PAK 2 [K04410; EC 2.7.11.1]
- MAPK10 (103078792): mitogen-activated protein kinase 10 isoform X1 [K04440; EC 2.7.11.24]
- MAPK8 (103084630): mitogen-activated protein kinase 8 isoform X1 [K04440; EC 2.7.11.24]
- MAPK9 (103087676): mitogen-activated protein kinase 9 isoform X1 [K04440; EC 2.7.11.24]
- MAPK12 (103077530): mitogen-activated protein kinase 12 [K04441; EC 2.7.11.24]
- MAPK14 (103078049): mitogen-activated protein kinase 14 isoform X1 [K04441; EC 2.7.11.24]
- MAPK13 (103078710): mitogen-activated protein kinase 13 [K04441; EC 2.7.11.24]
- MAPK11 (103083209): mitogen-activated protein kinase 11 [K04441; EC 2.7.11.24]
- AKT3 (103068921): RAC-gamma serine/threonine-protein kinase isoform X1 [K04456; EC 2.7.11.1]
- AKT1 (103076365): RAC-alpha serine/threonine-protein kinase isoform X1 [K04456; EC 2.7.11.1]
- AKT2 (103084975): RAC-beta serine/threonine-protein kinase isoform X1 [K04456; EC 2.7.11.1]
- RHOA (103074732): transforming protein RhoA isoform X1 [K04513]
- APP (103090092): amyloid beta A4 protein isoform X1 [K04520]
- IL1RAP (103085088): interleukin-1 receptor accessory protein isoform X1 [K04723]
- SCN8A (103074680): voltage-gated sodium channel type VIII alpha [K04840]
- KCNA1 (103075806): potassium voltage-gated channel Shaker-related subfamily A member 1 [K04874]
- KCNA2 (103073832): potassium voltage-gated channel Shaker-related subfamily A member 2 [K04875]
- KCNA4 (103074013): potassium voltage-gated channel Shaker-related subfamily A member 4 [K04877]
- KCNA6 (103076072): potassium voltage-gated channel Shaker-related subfamily A member 6 [K04879]
- KCNQ2 (103085071): potassium voltage-gated channel KQT-like subfamily member 2 [K04927]
- KCNQ3 (103086589): potassium voltage-gated channel KQT-like subfamily member 3 [K04928]
- TRPC6 (103085471): transient receptor potential cation channel subfamily C member 6 [K04969]
- KDR (103087802): vascular endothelial growth factor receptor 2 [K05098; EC 2.7.10.1]
- NTRK3 (103073064): NT-3 growth factor receptor isoform X1 [K05101; EC 2.7.10.1]
- IL1RAPL1 (103068498): interleukin-1 receptor accessory protein-like 1 [K05170]
- IL1RAPL2 (103072322): X-linked interleukin-1 receptor accessory protein-like 2 [K05170]
- CD80 (103085940): T-lymphocyte activation antigen CD80 isoform X1 [K05412]
- CD86 (103068685): T-lymphocyte activation antigen CD86 isoform X1 [K05413]
- BAIAP2 (103087761): brain-specific angiogenesis inhibitor 1-associated protein 2 isoform X1 [K05627]
- MAGI1 (103075939): LOW QUALITY PROTEIN: membrane-associated guanylate kinase, WW and PDZ domain-containing protein 1 [K05631]
- CDH1 (103073913): cadherin 1, type 1, E-cadherin [K05689]
- ACTB (103077223): actin, cytoplasmic 1 [K05692]
- ACTG1 (103086383): actin, cytoplasmic 2 [K05692]
- PTPRF (103082459): receptor-type tyrosine-protein phosphatase F isoform X1 [K05695; EC 3.1.3.48]
- PTPN6 (103086882): tyrosine-protein phosphatase non-receptor type 6 isoform X1 [K05697; EC 3.1.3.48]
- ACTN4 (103070717): alpha-actinin-4 isoform X1 [K05699]
- ACTN1 (103088628): alpha-actinin-1 isoform X1 [K05699]
- VCL (103091613): vinculin isoform X1 [K05700]
- TJP1 (103090553): tight junction protein 1 [K05701]
- AFDN (103080521): LOW QUALITY PROTEIN: afadin [K05702]
- FYN (103071829): tyrosine-protein kinase Fyn isoform X1 [K05703; EC 2.7.10.2]
- SRC (103072342): proto-oncogene tyrosine-protein kinase Src [K05704; EC 2.7.10.2]
- ITGAL (103086254): integrin alpha-L isoform X1 [K05718]
- ITGB1 (103070821): integrin beta-1 isoform X1 [K05719]
- PTK2 (103082438): focal adhesion kinase 1 [K05725; EC 2.7.10.2]
- BCAR1 (103077564): breast cancer anti-estrogen resistance protein 1 isoform X1 [K05726]
- CSK (103072066): tyrosine-protein kinase CSK isoform X1 [K05728; EC 2.7.10.4]
- VAV2 (103082841): guanine nucleotide exchange factor VAV2 isoform X1 [K05730]
- VAV1 (103084985): proto-oncogene vav isoform X1 [K05730]
- VAV3 (103088874): guanine nucleotide exchange factor VAV3 isoform X1 [K05730]
- PAK3 (103077310): serine/threonine-protein kinase PAK 3 isoform X1 [K05733; EC 2.7.11.1]
- PAK4 (103077393): serine/threonine-protein kinase PAK 4 isoform X1 [K05734; EC 2.7.11.1]
- PAK6 (103078952): serine/threonine-protein kinase PAK 6 isoform X1 [K05735; EC 2.7.11.1]
- PAK5 (103077706): serine/threonine-protein kinase PAK 7 isoform X1 [K05736; EC 2.7.11.1]
- GIT1 (103086903): ARF GTPase-activating protein GIT1 isoform X1 [K05737]
- ARPC5 (103069348): actin-related protein 2/3 complex subunit 5 isoform X1 [K05754]
- ARPC5L (103083014): actin-related protein 2/3 complex subunit 5-like protein [K05754]
- ARPC4 (103076082): LOW QUALITY PROTEIN: actin-related protein 2/3 complex subunit 4 [K05755]
- ARPC3 (103069609): actin-related protein 2/3 complex subunit 3 isoform X1 [K05756]
- ARPC1B (103068672): actin-related protein 2/3 complex subunit 1B [K05757]
- ARPC1A (103091249): actin-related protein 2/3 complex subunit 1A isoform X1 [K05757]
- ARPC2 (103089758): actin-related protein 2/3 complex subunit 2 [K05758]
- PXN (103078515): paxillin-like isoform X1 [K05760]
- RDX (103074405): radixin isoform X1 [K05762]
- MSN (103086500): moesin [K05763]
- LYN (103074440): tyrosine-protein kinase Lyn isoform X1 [K05854; EC 2.7.10.2]
- LCK (103069516): tyrosine-protein kinase Lck isoform X1 [K05856; EC 2.7.10.2]
- PLCG2 (103070997): 1-phosphatidylinositol 4,5-bisphosphate phosphodiesterase gamma-2 isoform X1 [K05859; EC 3.1.4.11]
- PRKCI (103088758): protein kinase C iota type [K06069; EC 2.7.11.13]
- NECTIN1 (103080490): poliovirus receptor-related protein 1 [K06081]
- LMO7 (103069872): LIM domain only protein 7 [K06084]
- SSX2IP (103071940): synovial sarcoma, X breakpoint 2 interacting protein [K06085]
- SORBS1 (103084862): sorbin and SH3 domain containing protein 1 [K06086]
- F11R (103078607): junctional adhesion molecule 1 [K06089]
- PARD6G (103079367): partitioning defective protein 6 [K06093]
- PARD6B (103086018): partitioning defective protein 6 [K06093]
- PARD6A (103086737): partitioning defective protein 6 [K06093]
- MPDZ (103079801): multiple PDZ domain protein [K06095]
- TJP2 (103085467): tight junction protein 2 [K06098]
- CASK (103080952): peripheral plasma membrane protein CASK isoform X1 [K06103; EC 2.7.11.1]
- SPTAN1 (103071279): spectrin alpha, non-erythrocytic (fodrin) [K06114]
- SPTBN4 (103081779): spectrin beta, non-erythrocytic 1/4/5 [K06115]
- SPTBN5 (103084612): spectrin beta, non-erythrocytic 1/4/5 [K06115]
- SPTBN1 (103091601): spectrin beta, non-erythrocytic 1/4/5 [K06115]
- PDPK1 (103081765): 3-phosphoinositide-dependent protein kinase 1 isoform X1 [K06276; EC 2.7.11.1]
- CD2 (103086253): T-cell surface glycoprotein CD2 [K06449]
- ITGAM (103073578): integrin alpha-M [K06461]
- ITGAX (103073297): integrin alpha-X [K06462]
- ITGB2 (103079755): integrin beta-2 [K06464]
- CD28 (103071468): T-cell-specific surface glycoprotein CD28 [K06470]
- CD48 (103077770): CD48 antigen [K06479]
- ITGA4 (103077106): integrin alpha-4 [K06483]
- ITGA5 (103074553): integrin alpha-5 [K06484]
- ICAM3 (103081063): intercellular adhesion molecule 3 [K06486]
- ICAM1 (103079699): intercellular adhesion molecule 1 [K06490]
- NCAM1 (103068880): neural cell adhesion molecule 1 isoform X1 [K06491]
- NCAM2 (103072718): neural cell adhesion molecule 2-like [K06491]
- ITGB3 (103070292): integrin beta-3 isoform X1 [K06493]
- CD84 (103077231): CD84 antigen [K06511]
- CD96 (103069269): CD96 antigen [K06517]
- ICAM2 (103078665): intercellular adhesion molecule 2 [K06523]
- NECTIN2 (103082415): poliovirus receptor-related protein 2 isoform X1 [K06531]
- SLAMF1 (103077503): signaling lymphocytic activation molecule family member 1 [K06536]
- PVR (103070476): poliovirus receptor [K06539]
- L1CAM (103069277): L1 cell adhesion molecule [K06550]
- 103080868: CD209 antigen-like protein 2-like [K06563]
- CD226 (103077832): CD226 antigen [K06567]
- LY9 (103078325): lymphocyte antigen 9 [K06570]
- CD244 (103088417): natural killer cell receptor 2B4 [K06582]
- NECTIN3 (103069884): poliovirus receptor-related protein 3 [K06592]
- NECTIN4 (103080632): poliovirus receptor-related 4 [K06593]
- ABL1 (103076172): tyrosine-protein kinase ABL1 [K06619; EC 2.7.10.2]
- NRP1 (103071454): neuropilin 1 [K06724]
- SLAMF7 (103088141): SLAM family member 7 [K06733]
- JAM2 (103088412): junctional adhesion molecule 2 [K06735]
- CDH2 (103079115): cadherin-2 isoform X1 [K06736]
- ROBO1 (103077361): roundabout, axon guidance receptor 1 [K06753]
- ROBO2 (103073565): roundabout, axon guidance receptor 2 [K06754]
- ROBO3 (103082070): roundabout, axon guidance receptor 3 [K06755]
- NRCAM (103070628): neuronal cell adhesion molecule [K06756]
- NFASC (103071920): neurofascin [K06757]
- CNTN1 (103089022): contactin 1 [K06759]
- CNTN2 (103073291): contactin 2 [K06760]
- DCC (103083480): deleted in colorectal carcinoma [K06765]
- MPZ (103086690): myelin protein zero [K06770]
- MAG (103069073): myelin associated glycoprotein [K06771]
- PTPRD (103081280): receptor-type tyrosine-protein phosphatase delta isoform X1 [K06777; EC 3.1.3.48]
- PTPRS (103074148): receptor-type tyrosine-protein phosphatase S isoform X1 [K06778; EC 3.1.3.48]
- CADM3 (103089812): cell adhesion molecule 3 [K06780]
- CADM1 (103071955): cell adhesion molecule 1 [K06781]
- CADM2 (103089947): cell adhesion molecule 2 [K06782]
- CADM4 (103087295): cell adhesion molecule 4 [K06783]
- ROBO4 (103070761): roundabout, axon guidance receptor 4 [K06784]
- JAM3 (103089506): junctional adhesion molecule 3 [K06785]
- IGSF5 (103085222): junctional adhesion molecule 4 [K06786]
- ESAM (103069581): endothelial cell adhesion molecule [K06787]
- CXADR (103072657): coxsackievirus and adenovirus receptor [K06788]
- CLMP (103081859): adipocyte-specific adhesion molecule [K06789]
- NRP2 (103074959): neuropilin-2-like isoform X1 [K06819]
- PLXNA3 (103072955): plexin A [K06820]
- PLXNA4 (103075911): plexin A [K06820]
- PLXNA1 (103084732): plexin A [K06820]
- PLXNA2 (103087890): plexin A [K06820]
- SLIT1 (103084137): slit 1 [K06838]
- SLIT2 (103085005): slit 2 [K06839]
- NTN1 (103077199): netrin 1 [K06843]
- FOXO1 (103086905): forkhead box protein O1 [K07201]
- PTPN11 (103088783): tyrosine-protein phosphatase non-receptor type 11 [K07293; EC 3.1.3.48]
- LCP2 (103079539): lymphocyte cytosolic protein 2 [K07361]
- NCK1 (103084883): NCK adaptor protein 1 [K07365]
- TUBA4A (103072784): tubulin alpha-4A chain isoform X1 [K07374]
- 103073687: tubulin alpha-3 chain-like [K07374]
- TUBAL3 (103075111): LOW QUALITY PROTEIN: tubulin alpha chain-like 3 [K07374]
- TUBA1B (103080842): tubulin alpha-1B chain [K07374]
- TUBA1A (103081399): tubulin alpha-1A chain [K07374]
- TUBA1C (103081669): tubulin alpha-1C chain isoform X1 [K07374]
- 103082790: tubulin alpha-1D chain-like [K07374]
- 103086172: tubulin alpha-1B chain-like [K07374]
- 103088880: tubulin alpha-3 chain-like [K07374]
- TUBA8 (103089420): tubulin alpha-8 chain isoform X1 [K07374]
- TUBB6 (103071960): tubulin beta [K07375]
- 103075538: tubulin beta [K07375]
- TUBB2A (103076433): tubulin beta [K07375]
- TUBB (103080542): tubulin beta [K07375]
- TUBB4B (103082226): tubulin beta [K07375]
- TUBB4A (103082231): tubulin beta [K07375]
- 103082376: tubulin beta [K07375]
- TUBB1 (103086225): tubulin beta [K07375]
- NLGN1 (103080616): neuroligin-1 isoform X1 [K07378]
- NLGN4X (103081914): neuroligin-4, X-linked isoform X1 [K07378]
- NLGN3 (103085865): neuroligin-3 isoform X1 [K07378]
- CNTNAP1 (103073088): contactin associated protein 1 [K07379]
- 103075697: contactin associated protein-like 2 [K07380]
- UNC5D (103071617): netrin receptor unc-5 [K07521]
- UNC5B (103075355): netrin receptor unc-5 [K07521]
- UNC5A (103076842): netrin receptor unc-5 [K07521]
- UNC5C (103077752): netrin receptor unc-5 [K07521]
- LRRC4C (103088230): netrin-G1 ligand [K07523]
- SRGAP2 (103080283): SLIT-ROBO Rho GTPase-activating protein 2 isoform X1 [K07526]
- SRGAP3 (103084626): SLIT-ROBO Rho GTPase-activating protein 3 [K07526]
- SRGAP1 (103085585): SLIT-ROBO Rho GTPase-activating protein 1-like [K07526]
- RAP1B (103083426): ras-related protein Rap-1b isoform X1 [K07836]
- 103088976: Ras-related protein Rap-1B [K07836]
- ARF6 (103082078): ADP-ribosylation factor 6 [K07941]
- SH2D1B (103085710): LOW QUALITY PROTEIN: SH2 domain-containing protein 1B [K07989]
- SH2D1A (103084312): SH2 domain-containing protein 1A isoform X1 [K07990]
- EZR (103069854): ezrin isoform X1 [K08007]
- RAPGEF2 (103076487): rap guanine nucleotide exchange factor 2 [K08018]
- RAPGEF6 (103088658): Rap guanine nucleotide exchange factor 6 [K08020]
- PTPRZ1 (103068606): receptor-type tyrosine-protein phosphatase zeta [K08114; EC 3.1.3.48]
- TRIO (103081480): triple functional domain protein [K08810; EC 2.7.11.1]
- ANK2 (103087910): ankyrin-2 [K09255]
- ANK3 (103072855): ankyrin-3 [K09259]
- MYH11 (103070964): myosin-11 isoform X1 [K10352]
- MYH10 (103075920): myosin-10 [K10352]
- MYH14 (103087310): myosin-14 [K10352]
- MYH9 (103091417): myosin-9 isoform X1 [K10352]
- DYNLL2 (103070040): dynein light chain LC8-type [K10418]
- DYNLL1 (103081368): dynein light chain LC8-type [K10418]
- MAP2 (103070930): microtubule-associated protein 2 [K10430]
- MYL6 (103085658): myosin light polypeptide 6 isoform X1 [K12751]
- MYL6B (103086140): myosin light chain 6B [K12751]
- MYL9 (103077228): myosin regulatory light polypeptide 9 isoform X1 [K12755]
- 103088639: myosin regulatory light chain 12 [K12757]
- MYL12B (103089268): myosin regulatory light chain 12B isoform X1 [K12757]
- CD2AP (103079383): CD2-associated protein isoform X1 [K13738]
- DOK1 (103087654): docking protein 1 [K14752]
- RIMS1 (103084876): regulating synaptic membrane exocytosis protein 1-like isoform X1 [K15291]
- ERC1 (103085117): ELKS/Rab6-interacting/CAST family member 1 isoform X1 [K16072]
- TIGIT (103076714): T-cell immunoreceptor with Ig and ITIM domains [K16350]
- LRFN5 (103072902): leucine-rich repeat and fibronectin type-III domain-containing protein 5 [K16358]
- LRRC4B (103069480): netrin-G3 ligand [K16360]
- CRTAM (103081050): cytotoxic and regulatory T-cell molecule [K16361]
- GLDN (103080582): gliomedin [K16364]
- IQGAP1 (103077891): ras GTPase-activating-like protein IQGAP1 [K16848]
- SLAMF6 (103076292): SLAM family member 6 [K16852]
- ACTR2 (103072153): actin-related protein 2 isoform X1 [K17260]
- MBP (103083649): myelin basic protein isoform X1 [K17269]
- PRKCQ (103088766): protein kinase C theta type isoform X1 [K18052; EC 2.7.11.13]
- NPHS2 (103074185): podocin [K18268]
- ACTR3 (103069126): actin-related protein 3-like isoform X1 [K18584]
- ACTR3B (103077059): actin-related protein 3B-like isoform X1 [K18584]
- PMP22 (103072602): peripheral myelin protein 22 [K19289]
- PRKCB (103090549): protein kinase C beta type isoform X1 [K19662; EC 2.7.11.13]
- PRKCG (103086653): protein kinase C gamma type [K19663; EC 2.7.11.13]
- NCK2 (103074996): NCK adaptor protein 2 [K19862]
- MTSS2 (103085630): MTSS1-like protein [K20128]
- MTSS1 (103087087): metastasis suppressor protein 1 isoform X1 [K20128]
- DOK2 (103087439): docking protein 2 [K20234]
- GRIP2 (103069199): glutamate receptor-interacting protein 2 [K20251]
- GRIP1 (103086211): glutamate receptor-interacting protein 1 [K20251]
- CASKIN2 (103079300): caskin-2 isoform X1 [K21952]
- CASKIN1 (103086909): caskin-1 [K21952]
- WASL (103082660): neural Wiskott-Aldrich syndrome protein [K23612]
- SPTBN2 (103071400): spectrin beta, non-erythrocytic 2 [K23932]
- EPB41L3 (103070519): band 4.1-like protein 1/2/3 [K23961]
- EPB41L1 (103078602): band 4.1-like protein 1/2/3 [K23961]
- EPB41L2 (103083676): band 4.1-like protein 1/2/3 [K23961]
- MPP3 (103091204): MAGUK p55 subfamily member 3 [K24049]
- NPHS1 (103076086): nephrin [K24496]
- PMP2 (103088305): myelin P2 protein [K24977]
- SLITRK1 (103087254): SLIT and NTRK-like protein 1 [K25832]
- SLITRK2 (103087274): SLIT and NTRK-like protein 2 [K25833]
- SLITRK3 (103076038): SLIT and NTRK-like protein 3 [K25834]
- SLITRK5 (103074632): SLIT and NTRK-like protein 5 [K25836]
- SLITRK6 (103085235): SLIT and NTRK-like protein 6 [K25837]
- KIRREL1 (103069660): Kirrel/Neph family protein [K25874]
- KIRREL3 (103078866): Kirrel/Neph family protein [K25874]
- KIRREL2 (103079573): Kirrel/Neph family protein [K25874]
- PPFIA2 (103080407): liprin-alpha-2 isoform X1 [K26226]
- PPFIA3 (103087848): liprin-alpha-3 [K26226]
- PPFIA4 (103088688): liprin-alpha-4 [K26226]
- PPFIA1 (103089824): liprin-alpha-1 [K26226]
- JAML (103071296): junctional adhesion molecule-like [K28137]
- PALS2 (103073900): MAGUK p55 subfamily member 6 [K28619]
